L-isoleucine biosynthesis in Oidiodendron maius Zn

Class: Amino-acid biosynthesis. Proteins placed by automatic annotation (unreviewed entries).

Sub-pathway: 2-oxobutanoate from L-threonine
Step 1 of 1: threonine ammonia-lyase (EC 4.3.1.19). Genes: OIDMADRAFT_147900 (A0A0C3CEW6)
  L-threonine = 2-oxobutanoate + NH4(+) [RHEA:22108]

Sub-pathway: L-isoleucine from 2-oxobutanoate
Step 1 of 4: acetolactate synthase (EC 2.2.1.6). Genes: OIDMADRAFT_208520 (A0A0C3GMU2), OIDMADRAFT_27899 (A0A0C3HF42)
  2 pyruvate + H(+) = (2S)-2-acetolactate + CO2 [RHEA:25249]
Step 2 of 4: ketol-acid reductoisomerase (NADP(+)) (EC 1.1.1.86); ketol-acid reductoisomerase [NAD(P)(+)] (EC 1.1.1.383). Genes: OIDMADRAFT_46443 (A0A0C3GA19)
  (2R)-2,3-dihydroxy-3-methylbutanoate + NADP(+) = (2S)-2-acetolactate + NADPH + H(+) [RHEA:22068]
  (2R,3R)-2,3-dihydroxy-3-methylpentanoate + NADP(+) = (S)-2-ethyl-2-hydroxy-3-oxobutanoate + NADPH + H(+) [RHEA:13493]
Step 3 of 4: dihydroxy-acid dehydratase (EC 4.2.1.9). Genes: OIDMADRAFT_138506 (A0A0C3CTQ3), OIDMADRAFT_102529 (A0A0C3HPM7)
  (2R)-2,3-dihydroxy-3-methylbutanoate = 3-methyl-2-oxobutanoate + H2O [RHEA:24809]
  (2R,3R)-2,3-dihydroxy-3-methylpentanoate = (S)-3-methyl-2-oxopentanoate + H2O [RHEA:27694]

Not placed at a step:
Other members. Genes: OIDMADRAFT_61998 (A0A0C3CTK3)
